Pyridoxal 5'-phosphate biosynthesis in Hujiaoplasma nucleasis

Class: Cofactor biosynthesis. Proteins placed by automatic annotation (unreviewed entries).

Member: pyridoxal 5'-phosphate synthase (glutamine hydrolyzing) (EC 4.3.3.6). Genes: pdxS (HF295_03205, A0A7L6N3X5)
  aldehydo-D-ribose 5-phosphate + D-glyceraldehyde 3-phosphate + L-glutamine = pyridoxal 5'-phosphate + L-glutamate + phosphate + 3 H2O + H(+) [RHEA:31507]
Member: pyridoxal 5'-phosphate synthase (glutamine hydrolyzing) (EC 4.3.3.6); glutaminase (EC 3.5.1.2). Genes: pdxT (HF295_03210, A0A7L6N5S1)
  aldehydo-D-ribose 5-phosphate + D-glyceraldehyde 3-phosphate + L-glutamine = pyridoxal 5'-phosphate + L-glutamate + phosphate + 3 H2O + H(+) [RHEA:31507]
  L-glutamine + H2O = L-glutamate + NH4(+) [RHEA:15889]
